A KEGG organism pathway
Organism: Solea senegalensis (Senegalese sole) (Eukaryotes > Animals > Fishes > other Teleostei)
Derived from the reference map by orthology, which does not show that the pathway is active here.

[Genes]
mrpl1 (122769895): large subunit ribosomal protein L1 [K02863]
mrpl10 (122759046): large subunit ribosomal protein L10 [K02864]
rpl10a (122777122): large subunit ribosomal protein L10Ae [K02865]
rpl10 (122777776): large subunit ribosomal protein L10e [K02866]
mrpl11 (122778708): large subunit ribosomal protein L11 [K02867]
rpl11 (122785978): large subunit ribosomal protein L11e [K02868]
rpl12 (122772196): large subunit ribosomal protein L12e [K02870]
mrpl13 (122774645): large subunit ribosomal protein L13 [K02871]
rpl13a (122783100): large subunit ribosomal protein L13Ae [K02872]
rpl13 (122772102): large subunit ribosomal protein L13e [K02873]
mrpl14 (122781450): large subunit ribosomal protein L14 [K02874]
rpl14 (122760960): large subunit ribosomal protein L14e [K02875]
mrpl15 (122772338): large subunit ribosomal protein L15 [K02876]
rpl15 (122786622): large subunit ribosomal protein L15e [K02877]
mrpl16 (122772010): large subunit ribosomal protein L16 [K02878]
mrpl17 (122774296): large subunit ribosomal protein L17 [K02879]
rpl17 (122758676): large subunit ribosomal protein L17e [K02880]
mrpl18 (122778445): large subunit ribosomal protein L18 [K02881]
rpl18a (122766722): large subunit ribosomal protein L18Ae [K02882]
rpl18 (122775234): large subunit ribosomal protein L18e [K02883]
mrpl19 (122783958): large subunit ribosomal protein L19 [K02884]
mrpl2 (122781621): large subunit ribosomal protein L2 [K02886]
mrpl20 (122767701): large subunit ribosomal protein L20 [K02887]
mrpl21 (122771296): large subunit ribosomal protein L21 [K02888]
rpl21 (122774862): large subunit ribosomal protein L21e [K02889]
mrpl22 (122779996): large subunit ribosomal protein L22 [K02890]
rpl22 (122767645): large subunit ribosomal protein L22e [K02891]
122776715: large subunit ribosomal protein L22e [K02891]
rpl22l1 (122781619): large subunit ribosomal protein L22e [K02891]
mrpl23 (122775630): large subunit ribosomal protein L23 [K02892]
rpl23a (122779605): large subunit ribosomal protein L23Ae [K02893]
rpl23 (122785407): large subunit ribosomal protein L23e [K02894]
mrpl24 (122786017): large subunit ribosomal protein L24 [K02895]
rpl24 (122758002): large subunit ribosomal protein L24e [K02896]
rsl24d1 (122776365): large subunit ribosomal protein L24e [K02896]
rpl26 (122778900): large subunit ribosomal protein L26e [K02898]
mrpl27 (122758884): large subunit ribosomal protein L27 [K02899]
122761195: large subunit ribosomal protein L27Ae [K02900]
rpl27a (122761473): large subunit ribosomal protein L27Ae [K02900]
122761974: large subunit ribosomal protein L27e [K02901]
rpl27 (122784707): large subunit ribosomal protein L27e [K02901]
mrpl28 (122772999): large subunit ribosomal protein L28 [K02902]
rpl28 (122758093): large subunit ribosomal protein L28e [K02903]
rpl29 (122767609): large subunit ribosomal protein L29e [K02905]
mrpl3 (122786521): large subunit ribosomal protein L3 [K02906]
mrpl30 (122765122): large subunit ribosomal protein L30 [K02907]
rpl30 (122785990): large subunit ribosomal protein L30e [K02908]
rpl31 (122783872): large subunit ribosomal protein L31e [K02910]
mrpl32 (122774387): large subunit ribosomal protein L32 [K02911]
rpl32 (122777427): large subunit ribosomal protein L32e [K02912]
mrpl33 (122783247): large subunit ribosomal protein L33 [K02913]
mrpl34 (122772046): large subunit ribosomal protein L34 [K02914]
rpl34 (122765897): large subunit ribosomal protein L34e [K02915]
mrpl35 (122782757): large subunit ribosomal protein L35 [K02916]
rpl35a (122773680): large subunit ribosomal protein L35Ae [K02917]
rpl35 (122761916): large subunit ribosomal protein L35e [K02918]
rpl36 (122780387): large subunit ribosomal protein L36e [K02920]
rpl37a (122779345): large subunit ribosomal protein L37Ae [K02921]
rpl37 (122758741): large subunit ribosomal protein L37e [K02922]
rpl38 (122759736): large subunit ribosomal protein L38e [K02923]
rpl39 (122778688): large subunit ribosomal protein L39e [K02924]
122785117: large subunit ribosomal protein L3e [K02925]
rpl3 (122785413): large subunit ribosomal protein L3e [K02925]
mrpl4 (122771295): large subunit ribosomal protein L4 [K02926]
uba52 (122780661): ubiquitin-large subunit ribosomal protein L40e [K02927]
rpl36a (122778798): large subunit ribosomal protein L44e [K02929]
rpl4 (122775741): large subunit ribosomal protein L4e [K02930]
rpl5a (122779280): large subunit ribosomal protein L5e [K02932]
122781066: large subunit ribosomal protein L5e [K02932]
rpl6 (122770112): large subunit ribosomal protein L6e [K02934]
mrpl12 (122784720): large subunit ribosomal protein L7/L12 [K02935]
rpl7a (122758077): large subunit ribosomal protein L7Ae [K02936]
rpl7 (122765947): large subunit ribosomal protein L7e [K02937]
rpl8 (122765387): large subunit ribosomal protein L8e [K02938]
mrpl9 (122786186): large subunit ribosomal protein L9 [K02939]
rpl9 (122770795): large subunit ribosomal protein L9e [K02940]
rplp0 (122768222): large subunit ribosomal protein LP0 [K02941]
rplp1 (122786480): large subunit ribosomal protein LP1 [K02942]
rplp2a (122768661): large subunit ribosomal protein LP2 [K02943]
122771925: large subunit ribosomal protein LP2 [K02943]
mrps10 (122784174): small subunit ribosomal protein S10 [K02946]
rps10 (122768342): small subunit ribosomal protein S10e [K02947]
mrps11 (122772297): small subunit ribosomal protein S11 [K02948]
rps11 (122784681): small subunit ribosomal protein S11e [K02949]
122784690: small subunit ribosomal protein S11e [K02949]
mrps12 (122774299): small subunit ribosomal protein S12 [K02950]
rps12 (122784579): small subunit ribosomal protein S12e [K02951]
rps13 (122776460): small subunit ribosomal protein S13e [K02953]
mrps14 (122775653): small subunit ribosomal protein S14 [K02954]
rps14 (122780232): small subunit ribosomal protein S14e [K02955]
mrps15 (122775304): small subunit ribosomal protein S15 [K02956]
rps15a (122771673): small subunit ribosomal protein S15Ae [K02957]
rps15 (122782435): small subunit ribosomal protein S15e [K02958]
mrps16 (122768125): small subunit ribosomal protein S16 [K02959]
rps16 (122766080): small subunit ribosomal protein S16e [K02960]
mrps17 (122779857): small subunit ribosomal protein S17 [K02961]
122762763: small subunit ribosomal protein S17e [K02962]
rps17 (122772509): small subunit ribosomal protein S17e [K02962]
mrps18a (122784578): small subunit ribosomal protein S18 [K02963]
mrps18c (122787045): small subunit ribosomal protein S18 [K02963]
rps18 (122786143): small subunit ribosomal protein S18e [K02964]
rps19 (122775091): small subunit ribosomal protein S19e [K02966]
122786595: small subunit ribosomal protein S19e [K02966]
mrps2 (122787069): small subunit ribosomal protein S2 [K02967]
rps20 (122780572): small subunit ribosomal protein S20e [K02969]
mrps21 (122786516): small subunit ribosomal protein S21 [K02970]
rps21 (122776621): small subunit ribosomal protein S21e [K02971]
rps23 (122767860): small subunit ribosomal protein S23e [K02973]
rps24 (122760267): small subunit ribosomal protein S24e [K02974]
122767803: small subunit ribosomal protein S26e [K02976]
122761567: ubiquitin-40S ribosomal protein S27a [K02977]
122781846: ubiquitin-40S ribosomal protein S27a [K02977]
rps27.2 (122774777): small subunit ribosomal protein S27e [K02978]
rps27l (122776067): small subunit ribosomal protein S27e [K02978]
122780382: small subunit ribosomal protein S27e [K02978]
rps27.1 (122786757): small subunit ribosomal protein S27e [K02978]
rps28 (122776311): small subunit ribosomal protein S28e [K02979]
rps29 (122783665): small subunit ribosomal protein S29e [K02980]
rps2 (122785680): small subunit ribosomal protein S2e [K02981]
faua (122783972): small subunit ribosomal protein S30e [K02983]
rps3a (122771020): small subunit ribosomal protein S3Ae [K02984]
rps3 (122773843): small subunit ribosomal protein S3e [K02985]
rps4x (122765964): small subunit ribosomal protein S4e [K02987]
mrps5 (122781748): small subunit ribosomal protein S5 [K02988]
rps5 (122786562): small subunit ribosomal protein S5e [K02989]
mrps6 (122782055): small subunit ribosomal protein S6 [K02990]
rps6 (122771640): small subunit ribosomal protein S6e [K02991]
mrps7 (122784941): small subunit ribosomal protein S7 [K02992]
rps7 (122783885): small subunit ribosomal protein S7e [K02993]
rps8a (122782472): small subunit ribosomal protein S8e [K02995]
mrps9 (122760983): small subunit ribosomal protein S9 [K02996]
rps9 (122774866): small subunit ribosomal protein S9e [K02997]
rpsa (122785694): small subunit ribosomal protein SAe [K02998]
rack1 (122778604): guanine nucleotide-binding protein subunit beta-2-like 1 [K14753]
mrpl58 (122759329): peptidyl-tRNA hydrolase ICT1 (large subunit ribosomal protein L58) [K15033; EC 3.1.1.29]
mrps18b (122786572): small subunit ribosomal protein S18b, mitochondrial [K16174]
aurkaip1 (122777459): aurora kinase A-interacting protein (small subunit ribosomal protein S38) [K16830]
mrps22 (122773464): small subunit ribosomal protein S22 [K17401]
mrps23 (122773031): small subunit ribosomal protein S23 [K17402]
mrps24 (122758303): small subunit ribosomal protein S24 [K17403]
mrps25 (122776586): small subunit ribosomal protein S25 [K17404]
mrps26 (122783335): small subunit ribosomal protein S26 [K17405]
mrps27 (122769487): small subunit ribosomal protein S27 [K17406]
mrps28 (122770532): small subunit ribosomal protein S28 [K17407]
dap3 (122775181): small subunit ribosomal protein S29 [K17408]
mrps30 (122770103): small subunit ribosomal protein S30 [K17409]
mrps31 (122779984): small subunit ribosomal protein S31 [K17410]
mrps33 (122766161): small subunit ribosomal protein S33 [K17411]
mrps34 (122785356): small subunit ribosomal protein S34 [K17412]
mrps35 (122776045): small subunit ribosomal protein S35 [K17413]
kgd4 (122769305): small subunit ribosomal protein S36 [K17414]
mrpl37 (122771643): large subunit ribosomal protein L37 [K17418]
mrpl38 (122761433): large subunit ribosomal protein L38 [K17419]
mrpl39 (122763888): large subunit ribosomal protein L39 [K17420]
mrpl41 (122769836): large subunit ribosomal protein L41 [K17422]
mrpl42 (122766053): large subunit ribosomal protein L42 [K17423]
mrpl43 (122759361): large subunit ribosomal protein L43 [K17424]
mrpl44 (122773627): large subunit ribosomal protein L44 [K17425; EC 3.1.26.-]
mrpl46 (122772014): large subunit ribosomal protein L46 [K17427]
mrpl47 (122780637): large subunit ribosomal protein L47 [K17428]
mrpl48 (122765891): large subunit ribosomal protein L48 [K17429]
mrpl49 (122764967): large subunit ribosomal protein L49 [K17430]
mrpl51 (122774117): large subunit ribosomal protein L51 [K17432]
mrpl52 (122765831): large subunit ribosomal protein L52 [K17433]
mrpl54 (122780423): large subunit ribosomal protein L54 [K17435]
mrpl55 (122781026): large subunit ribosomal protein L55 [K17436]
ptcd3 (122778860): pentatricopeptide repeat domain-containing protein 3 (small subunit ribosomal protein S39) [K17659]

This pathway is Ribosome - Solea senegalensis (Senegalese sole).
KEGG pathway ssen03010
Class: Genetic Information Processing > Translation
